# RNA processing > RNA 3'-end processing > mRNA polyadenylation > Cleavage and Polyadenylation Specificity Factor (CPSF) complex > phosphatase component Ssu72

Organism: Citrus clementina
Source: MapMan bin assignment (PLAZA 5.0)

Genes assigned to this bin (1):
- LOC18032394 (RNA polymerase II subunit A C-terminal domain phosphatase SSU72)

Identifier: 16.3.1.2.10
Parent bin: RNA processing > RNA 3'-end processing > mRNA polyadenylation > Cleavage and Polyadenylation Specificity Factor (CPSF) complex
